EMBL GEMs Acetobacterium bakii DSM 8239: Nitrogen metabolism
Organism: Acetobacterium bakii DSM 8239
5 reactions and 4 genes.
The model file names no subsystems; reactions are grouped by the subsystem or pathway that their identifiers have in BiGG, VMH, KEGG or MetaCyc, so a group may be only a fragment of its pathway.

reaction | equation | compartment | EC | gene rule | PMID
Carboxylic acid dissociation | CO2 + H2O ⇌ Carbonic acid | cytosol | - | WP_050740089.1 | -
Nitric oxide reductase (rubredoxin) | 2 H+ + 2 Nitric oxide + 2 Rubredoxin reduced → H2O + Nitrous oxide + 2 Rubredoxin oxidized | cytosol | - | (WP_050738937.1 and WP_050739027.1) or (WP_050738937.1 and WP_083439426.1) | -
Nitrous oxide reductase (nadh) | H+ + Nitrous oxide + NADH → H2O + NAD+ + Nitrogen | cytosol | 1.7.99.6 | - | -
Nitrite Reductase (Ubiquinole-8, periplasm) | 3 Ubiquinol-8 [cytosol] + 2 H+ [periplasm] + Nitrite [periplasm] → 3 Ubiquinone-8 [cytosol] + 2 H2O [periplasm] + Ammonium [periplasm] | several | - | - | -
Nitrite Reductase (Menaquinole-8, periplasm) | 3 Menaquinol 8 [cytosol] + 2 H+ [periplasm] + Nitrite [periplasm] → 3 Menaquinone 8 [cytosol] + 2 H2O [periplasm] + Ammonium [periplasm] | several | - | - | -

Genes: WP_050740089.1, WP_050738937.1, WP_050739027.1, WP_083439426.1